3,4-dihydroxybenzoate biosynthesis in Gluconacetobacter liquefaciens

Class: Aromatic compound metabolism. Proteins placed by automatic annotation (unreviewed entries).

Sub-pathway: 3,4-dihydroxybenzoate from 3-dehydroquinate
Step 2 of 2: 3-dehydroshikimate dehydratase (EC 4.2.1.118). Genes: C7453_10768 (A0A370FZT7)
  3-dehydroshikimate = 3,4-dihydroxybenzoate + H2O [RHEA:24848]
